DNA replication in Phytohabitans rumicis

Class: Genetic information processing. Proteins placed by automatic annotation (unreviewed entries).

Member: ribonucleoside-diphosphate reductase (EC 1.17.4.1). Genes: Prum_097000 (A0A6V8LMH1), nrdB (Prum_097010, A0A6V8LN47)
  a 2'-deoxyribonucleoside 5'-diphosphate + [thioredoxin]-disulfide + H2O = a ribonucleoside 5'-diphosphate + [thioredoxin]-dithiol [RHEA:23252]
